One subsystem of EMBL GEMs Saccharicrinis fermentans DSM 9555 JCM 21142, a genome-scale metabolic model of Saccharicrinis fermentans DSM 9555 JCM 21142: 3 reactions and 3 genes.
The model file names no subsystems; reactions are grouped by the subsystem or pathway that their identifiers have in BiGG, VMH, KEGG or MetaCyc, so a group may be only a fragment of its pathway.

- ATP + Deoxycytidine => ADP + DCMP + H+ in the cytosol. Deoxycytidine kinase (EC 2.7.1.145, 2.7.1.213, 2.7.1.74), encoded by WP_027473128.1.
- ATP + Deoxyinosine => ADP + DIMP in the cytosol. Deoxyinosine kinase, encoded by WP_044213427.1.
- ATP + 2-(Formamido)-N1-(5-phospho-D-ribosyl)acetamidine => ADP + 5-amino-1-(5-phospho-D-ribosyl)imidazole + H+ + Phosphate in the cytosol. Phosphoribosylaminoimidazole synthetase (EC 6.3.3.1), encoded by WP_027470405.1.

Subsystem: Nucleotides and nucleic acids